Organism: Cenchrus purpureus
Source: MapMan bin assignment (PLAZA 5.0)

Genes assigned to this bin (3):
- GWHGAORA021640
- GWHGAORA021626
- GWHGAORA062884

MapMan bin: Protein biosynthesis > ribosome biogenesis > small ribosomal subunit (SSU) > SSU processome > pre-40S ribosomal subunit nuclear assembly > UtpB module > assembly factor (TOZ)
Identifier: 17.1.3.2.1.3.4
Parent bin: Protein biosynthesis > ribosome biogenesis > small ribosomal subunit (SSU) > SSU processome > pre-40S ribosomal subunit nuclear assembly > UtpB module
